Gut microbiome atlas model msp_0786: Benzoate degradation
Organism: unclassified Muribaculaceae (metagenomic species pangenome msp_0786)
6 reactions.
The model file names no subsystems; reactions are grouped by the subsystem or pathway that their identifiers have in BiGG, VMH, KEGG or MetaCyc, so a group may be only a fragment of its pathway.

1. 4-Hydroxy-4-carboxymethyl-2-oxoglutarate pyruvate-lyase, EC 4.1.3.17
   4-Carboxy-4-hydroxy-2-oxoadipate → Pyruvate + Oxaloacetate  (cytosol)

2. 4-Hydroxy-4-methyl-2-oxoglutarate pyruvate-lyase, EC 4.1.3.17
   2 Pyruvate → Parapyruvate  (cytosol)

3. 2-hydroxymuconic semi-aldehyde, EC 3.7.1.9
   H2O + 2-Hydroxymuconic semialdehyde → Formate + H+ + Oxopent-4-enoate  (cytosol)

4. 2-Carboxy-2,5-dihydro-5-oxofuran-2-acetate lyase (decyclizing), EC 5.5.1.2
   4-Carboxymuconolactone ⇌ H+ + 3-Carboxy-cis,cis-muconate  (cytosol)

5. 4-Carboxymuconolactone carboxy-lyase, EC 4.1.1.44
   H+ + 4-Carboxymuconolactone ⇌ CO2 + 3-oxoadipate-enol-lactone  (cytosol)

6. 4-Carboxymethylbut-3-en-4-olide enol-lactonohydrolase, EC 3.1.1.24
   H2O + 3-oxoadipate-enol-lactone → H+ + 3-Oxoadipate  (cytosol)